Organism: Streptomyces carminius. Proteins placed by automatic annotation (unreviewed entries).

Other members. Genes: pafA (CUT44_25060, A0A2M8LSM1)

Pathway: protein pupylation (protein modification) in Streptomyces carminius.
